Phospholipid metabolism in Petrotoga sibirica

Class: Lipid metabolism. Proteins placed by automatic annotation (unreviewed entries).

Member: acyl phosphate:glycerol-3-phosphate acyltransferase (EC 2.3.1.275). Genes: plsY (C8D74_10121, A0A4R8EX29), plsY (C8D74_1027, A0A4R8EX42)
  an acyl phosphate + sn-glycerol 3-phosphate = a 1-acyl-sn-glycero-3-phosphate + phosphate [RHEA:34075]
Member: phosphate acyltransferase (EC 2.3.1.274). Genes: plsX (C8D74_10597, A0A4V3GQS4)
  a fatty acyl-[ACP] + phosphate = an acyl phosphate + holo-[ACP] [RHEA:42292]
